Protoheme biosynthesis in Blastococcus saxobsidens

Class: Porphyrin-containing compound metabolism. Proteins placed by automatic annotation (unreviewed entries).

Member: coproporphyrinogen III oxidase (coproporphyrin-forming) (EC 1.3.3.15). Genes: BKA19_1981 (A0A4V2G2A0)
  coproporphyrinogen III + 3 O2 = coproporphyrin III + 3 H2O2 [RHEA:43436]
Member: coproporphyrin ferrochelatase (EC 4.99.1.9). Genes: cpfC (BKA19_1737, A0A4Q7Y5X4)
  Fe-coproporphyrin III + 2 H(+) = coproporphyrin III + Fe(2+) [RHEA:49572]
